# RNA processing > RNA 5'-end capping > CBP80-CBP20 mRNA Cap-Binding complex (CBC)

Organism: Physcomitrium patens
Source: MapMan bin assignment (PLAZA 5.0)

RNA processing > RNA 5'-end capping > CBP80-CBP20 mRNA Cap-Binding complex (CBC) > component CBP80 (2):
- LOC112283850 (nuclear cap-binding protein subunit 1)
- LOC112282360 (nuclear cap-binding protein subunit 1)

RNA processing > RNA 5'-end capping > CBP80-CBP20 mRNA Cap-Binding complex (CBC) > component CBP20 (1):
LOC112294454

Identifier: 16.1.3
Parent bin: RNA processing > RNA 5'-end capping
Child terms with annotated genes: RNA processing > RNA 5'-end capping > CBP80-CBP20 mRNA Cap-Binding complex (CBC) > component CBP80 (2); RNA processing > RNA 5'-end capping > CBP80-CBP20 mRNA Cap-Binding complex (CBC) > component CBP20 (1)
